Pyrroloquinoline quinone biosynthesis in Arcobacter caeni

Class: Cofactor biosynthesis. Proteins placed by automatic annotation (unreviewed entries).

Member: pyrroloquinoline-quinone synthase (EC 1.3.3.11). Genes: pqqC (B0174_01850, A0A363D401), pqqC (B0174_01895, A0A363D459)
  6-(2-amino-2-carboxyethyl)-7,8-dioxo-1,2,3,4,7,8-hexahydroquinoline-2,4-dicarboxylate + 3 O2 = pyrroloquinoline quinone + 2 H2O2 + 2 H2O + H(+) [RHEA:10692]
Member: PqqA peptide cyclase (EC 1.21.98.4). Genes: pqqE (B0174_01860, A0A363D3W9), pqqE (B0174_01880, A0A363D3Z5)
  [PQQ precursor protein] + S-adenosyl-L-methionine = E-Y cross-linked-[PQQ precursor protein] + 5'-deoxyadenosine + L-methionine + H(+) [RHEA:56836]
Other members. Genes: B0174_01855 (A0A363D3X7), pqqB (B0174_01845, A0A363D450), pqqA (B0174_01840, A0A363D4B1)
